Tetrahydrofolate interconversion in Pediculus humanus corporis

Class: One-carbon metabolism. Proteins placed by automatic annotation (unreviewed entries).

Member: glycine hydroxymethyltransferase (EC 2.1.2.1). Genes: 8233691 (E0V9D6), 8232793 (E0W2G3)
  (6R)-5,10-methylene-5,6,7,8-tetrahydrofolate + glycine + H2O = (6S)-5,6,7,8-tetrahydrofolate + L-serine [RHEA:15481]
Member: methenyltetrahydrofolate cyclohydrolase (EC 3.5.4.9); formate--tetrahydrofolate ligase (EC 6.3.4.3). Genes: 8238829 (E0VA04)
  (6R)-5,10-methenyltetrahydrofolate + H2O = (6R)-10-formyltetrahydrofolate + H(+) [RHEA:23700]
  (6S)-5,6,7,8-tetrahydrofolate + formate + ATP = (6R)-10-formyltetrahydrofolate + ADP + phosphate [RHEA:20221]
Other members. Genes: 8230621 (E0VUW7)
